A KEGG organism pathway
Organism: Streptomyces violaceus (Prokaryotes > Bacteria > Actinomycetota > Streptomyces)
The steps and any description are KEGG's general ones. This genome's genes are matched to them by orthology.

Reaction sequence 1:
(1) L-Glutamate => 4-Aminobutanoate. L-Glutamate <=> 4-Aminobutanoate + CO2 (R00261, EC 4.1.1.15). Catalysed by glutamate decarboxylase: RI060_18215.
(2) 4-Aminobutanoate <=> Succinate semialdehyde. 4-Aminobutanoate + 2-Oxoglutarate <=> Succinate semialdehyde + L-Glutamate (R01648, EC 2.6.1.19). Catalysed by 4-aminobutyrate aminotransferase: RI060_07640, RI060_39580; 4-aminobutyrate aminotransferase / (S)-3-amino-2-methylpropionate transaminase / 5-aminovalerate transaminase: gabT (RI060_11160).
(3) Succinate semialdehyde => Succinate. Succinate semialdehyde + NAD+ + H2O <=> Succinate + NADH + H+ (R00713, EC 1.2.1.16). Catalysed by succinate-semialdehyde dehydrogenase / glutarate-semialdehyde dehydrogenase: RI060_15825, RI060_36680, RI060_39590, RI060_40450. Alternatively: Succinate semialdehyde + NADP+ + H2O <=> Succinate + NADPH + H+ (R00714, EC 1.2.1.16, 1.2.1.79). Catalysed by succinate-semialdehyde dehydrogenase / glutarate-semialdehyde dehydrogenase: RI060_15825, RI060_36680, RI060_39590, RI060_40450.

Further reactions:
  L-Glutamate <=> Ammonia + 2-Oxoglutarate. L-Glutamate + NAD+ + H2O <=> 2-Oxoglutarate + Ammonia + NADH + H+ (R00243, EC 1.4.1.2, 1.4.1.3). Catalysed by glutamate dehydrogenase (NAD(P)+): RI060_05675; glutamate dehydrogenase: RI060_25805.
  L-Glutamate <=> Ammonia + 2-Oxoglutarate. L-Glutamate + NADP+ + H2O <=> 2-Oxoglutarate + Ammonia + NADPH + H+ (R00248, EC 1.4.1.13, 1.4.1.3). Catalysed by glutamate dehydrogenase (NAD(P)+): RI060_05675; glutamate synthase (NADPH) large chain: gltB (RI060_31835); glutamate synthase (NADPH) small chain: RI060_31840, RI060_32225.
  L-Glutamine + 2-Oxoglutarate => L-Glutamate. 2 L-Glutamate + NADP+ <=> L-Glutamine + 2-Oxoglutarate + NADPH + H+ (R00114, EC 1.4.1.13). Catalysed by glutamate synthase (NADPH) large chain: gltB; glutamate synthase (NADPH) small chain: RI060_31840, RI060_32225.
  L-Glutamate => L-Glutamine. ATP + L-Glutamate + Ammonia <=> ADP + Orthophosphate + L-Glutamine (R00253, EC 6.3.1.2). Catalysed by glutamine synthetase: RI060_05485, glnA (RI060_30575), glnII (RI060_30695), glnA (RI060_30905), RI060_34400, RI060_41955.
  L-Glutamine => Ammonia + L-Glutamate. L-Glutamine + H2O <=> L-Glutamate + Ammonia (R00256, EC 3.5.1.2, 6.3.5.5). Catalysed by glutaminase: RI060_39790; carbamoyl-phosphate synthase large subunit: carB (RI060_35125); carbamoyl-phosphate synthase small subunit: carA (RI060_35120); phosphoribosylformylglycinamidine synthase subunit PurQ / glutaminase: purQ (RI060_22350).
  L-Glutamine => Carbamoyl phosphate. 2 ATP + L-Glutamine + HCO3- + H2O <=> 2 ADP + Orthophosphate + L-Glutamate + Carbamoyl phosphate (R00575, EC 6.3.5.5). Catalysed by carbamoyl-phosphate synthase large subunit: carB; carbamoyl-phosphate synthase small subunit: carA.
  L-Glutamine => D-Glucosamine 6-phosphate. L-Glutamine + D-Fructose 6-phosphate <=> L-Glutamate + D-Glucosamine 6-phosphate (R00768, EC 2.6.1.16). Catalysed by glutamine---fructose-6-phosphate transaminase (isomerizing): RI060_13520, glmS (RI060_16085), glmS (RI060_26910).
  L-Glutamine => 5-Phosphoribosylamine. 5-Phosphoribosylamine + Diphosphate + L-Glutamate <=> L-Glutamine + 5-Phospho-alpha-D-ribose 1-diphosphate + H2O (R01072, EC 2.4.2.14). Catalysed by amidophosphoribosyltransferase: purF (RI060_22385).
  (S)-1-Pyrroline-5-carboxylate <=> L-Glutamate. (S)-1-Pyrroline-5-carboxylate + NAD+ + 2 H2O <=> L-Glutamate + NADH + H+ (R00707, EC 1.2.1.88). Catalysed by 1-pyrroline-5-carboxylate dehydrogenase: pruA (RI060_11930).
  (S)-1-Pyrroline-5-carboxylate <=> L-Glutamate. (S)-1-Pyrroline-5-carboxylate + NADP+ + 2 H2O <=> L-Glutamate + NADPH + H+ (R00708, EC 1.2.1.88). Catalysed by 1-pyrroline-5-carboxylate dehydrogenase: pruA.
  L-Alanine <=> Pyruvate. L-Alanine + 2-Oxoglutarate <=> Pyruvate + L-Glutamate (R00258, EC 2.6.1.2). Catalysed by alanine-synthesizing transaminase: RI060_07990, RI060_14835.
  Pyruvate => L-Alanine. L-Alanine + NAD+ + H2O <=> Pyruvate + Ammonia + NADH + H+ (R00396, EC 1.4.1.1). Catalysed by alanine dehydrogenase: ald (RI060_33500).
  L-Aspartate <=> Oxaloacetate. L-Aspartate + 2-Oxoglutarate <=> Oxaloacetate + L-Glutamate (R00355, EC 2.6.1.1). Catalysed by aspartate aminotransferase: RI060_03245, RI060_16455.
  L-Aspartate => Oxaloacetate. L-Aspartate + H2O + Oxygen <=> Oxaloacetate + Ammonia + Hydrogen peroxide (R00357, EC 1.4.3.16). Catalysed by L-aspartate oxidase: RI060_18055.
  L-Aspartate => Fumarate. L-Aspartate <=> Fumarate + Ammonia (R00490, EC 4.3.1.1). Catalysed by aspartate ammonia-lyase: aspA (RI060_39785).
  L-Aspartate <=> D-Aspartate (R00491, EC 5.1.1.13). Catalysed by aspartate racemase: RI060_39330.
  L-Aspartate <=> L-Asparagine. ATP + L-Aspartate + L-Glutamine + H2O <=> AMP + Diphosphate + L-Asparagine + L-Glutamate (R00578, EC 6.3.5.4). Catalysed by asparagine synthase (glutamine-hydrolysing): RI060_04970, asnB (RI060_36135), asnB (RI060_36375).
  L-Aspartate => N6-(1,2-Dicarboxyethyl)-AMP. GTP + IMP + L-Aspartate <=> GDP + Orthophosphate + N6-(1,2-Dicarboxyethyl)-AMP (R01135, EC 6.3.4.4). Catalysed by adenylosuccinate synthase: RI060_19055.
  N6-(1,2-Dicarboxyethyl)-AMP => Fumarate. N6-(1,2-Dicarboxyethyl)-AMP <=> Fumarate + AMP (R01083, EC 4.3.2.2). Catalysed by adenylosuccinate lyase: purB (RI060_36245).
  L-Aspartate => N-Carbamoyl-L-aspartate. Carbamoyl phosphate + L-Aspartate <=> Orthophosphate + N-Carbamoyl-L-aspartate (R01397, EC 2.1.3.2). Catalysed by aspartate carbamoyltransferase catalytic subunit: RI060_35105.
  L-Aspartate => N-(L-Arginino)succinate. ATP + L-Citrulline + L-Aspartate <=> AMP + Diphosphate + N-(L-Arginino)succinate (R01954, EC 6.3.4.5). Catalysed by argininosuccinate synthase: argG (RI060_08150), RI060_34620.
  N-(L-Arginino)succinate => Fumarate. N-(L-Arginino)succinate <=> Fumarate + L-Arginine (R01086, EC 4.3.2.1). Catalysed by argininosuccinate lyase: argH (RI060_34625).

Compounds on the reference map, across all species:
Ammonia; Pyruvate; L-Glutamate; 2-Oxoglutarate; Oxaloacetate; L-Alanine; Succinate; L-Aspartate; L-Glutamine; Fumarate; L-Asparagine; Citrate; Carbamoyl phosphate; Succinate semialdehyde; 4-Aminobutanoate; D-Glucosamine 6-phosphate; D-Aspartate; N-Carbamoyl-L-aspartate; 2-Oxoglutaramate; N-Acetyl-L-aspartate; 2-Oxosuccinamate; 5-Phosphoribosylamine; N-(L-Arginino)succinate; N6-(1,2-Dicarboxyethyl)-AMP; (S)-1-Pyrroline-5-carboxylate; N-Acetylaspartylglutamate; beta-Citryl-L-glutamate; N-Acetylaspartylglutamylglutamate

This pathway is Alanine, aspartate and glutamate metabolism - Streptomyces violaceus.
KEGG pathway sjn00250
Class: Metabolism > Amino acid metabolism

Modules complete in this genome:
  GABA (gamma-Aminobutyrate) shunt (M00027)

Related pathways:
  Glycolysis / Gluconeogenesis; Citrate cycle (TCA cycle); Arginine biosynthesis; Purine metabolism; Pyrimidine metabolism; Glycine, serine and threonine metabolism; Monobactam biosynthesis; Lysine biosynthesis; Arginine and proline metabolism; Histidine metabolism; beta-Alanine metabolism; Cyanoamino acid metabolism; D-Amino acid metabolism; Glutathione metabolism; Amino sugar and nucleotide sugar metabolism; Pyruvate metabolism; Glyoxylate and dicarboxylate metabolism; Butanoate metabolism; C5-Branched dibasic acid metabolism; Nicotinate and nicotinamide metabolism; Pantothenate and CoA biosynthesis; Porphyrin metabolism; Nitrogen metabolism
